Organism: Homo sapiens

Components:
- SLC25A5 (ADP/ATP translocase 2, UniProt P05141)
- SSR4 (Translocon-associated protein subunit delta, UniProt P51571)

hu.MAP: huMAP3_05630.1
Evidence: machine learning method evidence used in automatic assertion (ECO:0008004)

Complex: Predicted complex SLC25A5-SSR4
Complex Portal accession: CPX-13803